Fatty acid biosynthesis in Slackia faecicanis

Class: Lipid metabolism. Proteins placed by automatic annotation (unreviewed entries).

Member: 3-oxoacyl-[acyl-carrier-protein] reductase (EC 1.1.1.100). Genes: fabG (DMP07_03485, A0A3N0AHL4)
  a (3R)-hydroxyacyl-[ACP] + NADP(+) = a 3-oxoacyl-[ACP] + NADPH + H(+) [RHEA:17397]
Member: beta-ketoacyl-[acyl-carrier-protein] synthase I (EC 2.3.1.41); beta-ketoacyl-[acyl-carrier-protein] synthase II (EC 2.3.1.179). Genes: fabF (DMP07_03480, A0A3N0AFR1)
  a fatty acyl-[ACP] + malonyl-[ACP] + H(+) = a 3-oxoacyl-[ACP] + holo-[ACP] + CO2 [RHEA:22836]
  (9Z)-hexadecenoyl-[ACP] + malonyl-[ACP] + H(+) = 3-oxo-(11Z)-octadecenoyl-[ACP] + holo-[ACP] + CO2 [RHEA:55040]
Other members. Genes: accB (DMP07_03380, A0A3N0AFR5), acpP (DMP07_03500, A0A3N0AGT9)
